1796606.3 (emmamglass/ProbioticsAndWomensHealth): Butanoate metabolism
Organism: Cupriavidus nantongensis
11 reactions and 15 genes.
The model file names no subsystems; reactions are grouped by the subsystem or pathway that their identifiers have in BiGG, VMH, KEGG or MetaCyc, so a group may be only a fragment of its pathway.
Gene identifiers with a prefix, such as cti:RALTA_A1479, appear to be sequence matches in KEGG and can belong to other species.

reaction | equation | compartment | EC | gene rule | PMID
rxn38972_c: 4-Hydroxybutanoate:NAD+ oxidoreductase | 4-Oxobutanoate + NADH + H+ <=> 4-Hydroxybutanoate + NAD | cytosol | 1.1.1.61, 1.2.1.16 | cti:RALTA_A1479 | -
rxn25216_c: RXN-8889 | Acetyl-CoA + 4-Hydroxybutanoate <=> 4-Hydroxybutyryl-CoA + Acetate | cytosol | 2.8.3.- | mhi:Mhar_0842 | -
rxn00160_c: (R)-Malate:NAD+ oxidoreductase (decarboxylating) | D-Malate + NAD <=> NADH + CO2 + Pyruvate | cytosol | 1.1.1.83 | rpj:N234_02300 or reu:Reut_B4115 | -
rxn34627_c: butanal dehydrogenase | Butanal + NAD + CoA <=> NADH + H+ + Butyryl-CoA | cytosol | 1.2.1.10, 1.2.1.57, 1.2.1.87 | artp:E5206_04520 or reh:H16_B0551 | -
rxn00988_c: Acetoacetate:CoA ligase (AMP-forming) | ATP + CoA + Acetoacetate => PPi + AMP + H+ + Acetoacetyl-CoA | cytosol | 6.2.1.16 | cti:RALTA_A2344 or cti:RALTA_B0309 | -
rxn01686_c: (S,S)-Butane-2,3-diol:NAD+ oxidoreductase | (S,S)-2,3-Butanediol + NAD <=> NADH + H+ + ACTN | cytosol | 1.1.1.76 | scot:HBA18_05830 or halj:G9465_24230 or oar:OA238_c39850 or nov:TQ38_027075 | -
rxn01685_c: Acetoin:NAD+ oxidoreductase | ACTN + NAD <=> DTYL + NADH + H+ | cytosol | 1.1.1.-, 1.1.1.304, 1.1.1.5 | scot:HBA18_05830 or halj:G9465_24230 or oar:OA238_c39850 or nov:TQ38_027075 | -
rxn15373_c: (R)-Acetoin:NAD+ oxidoreductase | (-)-acetoin + NAD <=> NADH + H+ + DTYL | cytosol | 1.1.1.303 | halj:G9465_24230 or oar:OA238_c39850 | -
rxn02112_c: (R,R)-Butane-2,3-diol:NAD+ oxidoreductase | BDOH + NAD <=> NADH + H+ + ACTN | cytosol | 1.1.1.4 | halj:G9465_24230 or oar:OA238_c39850 | -
rxn00803_c: Maleate cis-trans-isomerase | Maleate <=> Fumarate | cytosol | 5.2.1.1 | reh:H16_A0923 or reh:H16_A0069 | -
rxn00038_c: (R)-3-((R)-3-Hydroxybutanoyloxy)-butanoate hydroxybutanoylhydrolase | (R)-3-((R)-3-Hydroxybutanoyloxy)butanoate + H2O => 2 (R)-3-Hydroxybutanoate + H+ | cytosol | 3.1.1.22 | cti:RALTA_A1796 | -